Organism: Zea mays Il14H
Source: MaizeGDB_E2P2_Il14H E2P2 pathway table (computationally predicted pathway/genome database)

Reactions in order:
1. IMP + H2O + NAD+ <=> XMP + NADH + H+ (EC 1.1.1.205)
   enzyme: IMP dehydrogenase, encoded by Zm00028ab058000, Zm00028ab060270, Zm00028ab060300, Zm00028ab089800, Zm00028ab196960, Zm00028ab219780
2. XMP + H2O + L-glutamine + ATP => 2 H+ + L-glutamate + GMP + diphosphate + AMP (EC 6.3.5.2)
   enzyme: GMP synthase (glutamine-hydrolyzing), encoded by Zm00028ab446800
3. ATP + GMP <=> ADP + GDP (EC 2.7.4.8)
   enzyme: guanylate kinase, encoded by Zm00028ab015580, Zm00028ab421630
4. ATP + GDP => ADP + GTP (EC 2.7.4.6)
   enzyme: nucleoside-diphosphate kinase, encoded by Zm00028ab023780, Zm00028ab187970, Zm00028ab252900, Zm00028ab305520, Zm00028ab354560, Zm00028ab420900, Zm00028ab421060

Genes (16): Zm00028ab058000, Zm00028ab060270, Zm00028ab060300, Zm00028ab089800, Zm00028ab196960, Zm00028ab219780, Zm00028ab446800, Zm00028ab015580, Zm00028ab421630, Zm00028ab023780, Zm00028ab187970, Zm00028ab252900, Zm00028ab305520, Zm00028ab354560, Zm00028ab420900, Zm00028ab421060

Pathway name: guanosine ribonucleotides de novo biosynthesis

Identifier: PWY-7221
Pathway class: Purine Riboucleotide De Novo Biosynthesis
Linked pathways: IMP -> Inosine-5'-phosphate Biosynthesis; GDP -> guanosine deoxyribonucleotides de novo biosynthesis I; GTP -> guanosine deoxyribonucleotides de novo biosynthesis II
Evidence in the reference record: experimental

Summary (from the reference record of this pathway):
The first purine nucleotide that is synthesized de novo is IMP. IMP is converted to XMP by the enzyme inosine 5'-monophosphate dehydrogenase, and the latter is converted to the first guanosine nucleotide, GMP, by the action of GMP synthetase, an enzyme that can use either glutamine or ammonia as substrate. GMP is phosphorylated to GDP and subsequently to GTP by the enzymes guanylate kinase and nucleoside diphosphate kinase, respectively. In bacterial systems genetic studies indicate that the majority of de novo purine biosynthetic genes are unlinked but may act as a single unit of regulation controlled by the `purR' repressor protein [PMID 2404765].
